Pathway: Sulfur relay system - Candidatus Steffania adelgidicola
KEGG pathway sade04122
Organism: Candidatus Steffania adelgidicola (Prokaryotes > Bacteria > other Gammaproteobacteria > Steffania)
Derived from the reference map by orthology, which does not show that the pathway is active here.
Only part of this genome's gene assignments is listed here.
Class: Genetic Information Processing > Folding, sorting and degradation

Interactions and regulation (reference wiring, genes placed by orthology):
* iscS activates tusA.
* tusA activates tusD.
* tusD activates tusC and tusE.
* tusE activates mnmA by binding.
* tusB activates tusC.

Genes:
* mnmA (GFK82_00067): tRNA-specific 2-thiouridylase MnmA [K00566; EC 2.8.1.13]
* tusA (GFK82_00615): tRNA 2-thiouridine synthesizing protein A [K04085; EC 2.8.1.-]
* iscS (GFK82_00560): Cysteine desulfurase IscS [K04487; EC 2.8.1.7]
* tusD (GFK82_00394): tRNA 2-thiouridine synthesizing protein D [K07235; EC 2.8.1.-]
* tusC (GFK82_00395): tRNA 2-thiouridine synthesizing protein C [K07236]
* tusB (GFK82_00396): tRNA 2-thiouridine synthesizing protein B [K07237]
* tusE (GFK82_00501): tRNA 2-thiouridine synthesizing protein E [K11179; EC 2.8.1.-]
